Malonyl-CoA biosynthesis in Mucilaginibacter oryzae

Class: Lipid metabolism. Proteins placed by automatic annotation (unreviewed entries).

Sub-pathway: malonyl-CoA from acetyl-CoA
Step 1 of 1: biotin carboxylase (EC 6.3.4.14). Genes: LX99_04772 (A0A316GZ93)
  N(6)-biotinyl-L-lysyl-[protein] + hydrogencarbonate + ATP = N(6)-carboxybiotinyl-L-lysyl-[protein] + ADP + phosphate + H(+) [RHEA:13501]
Step 1 of 1: acetyl-CoA carboxytransferase (EC 2.1.3.15). Genes: accA (LX99_04051, A0A316H485), accD (LX99_01291, A0A316HE25)
  N(6)-carboxybiotinyl-L-lysyl-[protein] + acetyl-CoA = N(6)-biotinyl-L-lysyl-[protein] + malonyl-CoA [RHEA:54728]

Not placed at a step:
Other members. Genes: LX99_01403 (A0A316HCL6)
